Aromatic Compound degradation in Imhoffiella purpurea AK35
Subsystem of EMBL GEMs Imhoffiella purpurea AK35, a genome-scale metabolic model of Imhoffiella purpurea AK35. It holds 3 reactions and 1 gene.
The model file names no subsystems; reactions are grouped by the subsystem or pathway that their identifiers have in BiGG, VMH, KEGG or MetaCyc, so a group may be only a fragment of its pathway.

1. Benzoylsuccinyl-CoA thiolase
   CoA + 4 H+ + O-Succinylbenzoyl-CoA <=> Succinyl-CoA + Benzoyl-CoA  (cytosol)

2. Succinyl:benzoate CoA transferase
   4 H+ + Succinyl-CoA + Benzoate <=> Succinate + Benzoyl-CoA  (cytosol)
   Genes: WP_043754501.1

3. Succinyl:4-hydroxybenzoate CoA transferase
   4-Hydroxybenzoate + Succinyl-CoA <=> Succinate + 4 hydroxybenoyl CoA  (cytosol)
   Genes: WP_043754501.1